L-arginine biosynthesis in Capitella teleta

Class: Amino-acid biosynthesis. Proteins placed by automatic annotation (unreviewed entries).

Sub-pathway: L-arginine from L-ornithine and carbamoyl phosphate
Step 2 of 3: argininosuccinate synthase (EC 6.3.4.5). Genes: CapteG165111 (R7TER2)
  L-citrulline + L-aspartate + ATP = 2-(N(omega)-L-arginino)succinate + AMP + diphosphate + H(+) [RHEA:10932]

Not placed at a step:
Other members. Genes: CapteG141108 (R7TBA1), CapteG99177 (R7TXC1)
